# KEGG_REPLICATION_FACTOR_A2

Organism: Populus trichocarpa
Source: PlantGSEA

replication factor A2

Genes (2):
Potri.006G275700, Potri.018G091700
